A pathway in Mus musculus.

How the pathway is wired (the order is not curated; it follows the arrows of the diagram):
1. (Uqcc2, mt-Cytb, Uqcc1) + heme b -> (Uqcc3, Uqcc2, mt-Cytb, Uqcc1) (promoted by Uqcc3)
2. (Uqcc2, mt-Cytb, Uqcc1) is linked to MT-CYB Translational activity
3. (Uqcc3, Uqcc2, mt-Cytb, Uqcc1) + heme b -> (Uqcc3, mt-Cytb, Uqcrb, Uqcrq) + (Uqcc2, Uqcc1) (promoted by (Uqcrb, Uqcrq))
4. (Uqcc3, mt-Cytb, Uqcrb, Uqcrq) -> (mt-Cytb, Uqcrb, Uqcrq, Uqcrh, Uqcrc2, Uqcrc1, Cyc1) + Uqcc3 (promoted by Uqcrh, (Uqcrc2, Uqcrc1, Cyc1))
5. (mt-Cytb, Uqcrb, Uqcrq, Uqcrh, Uqcrc2, Uqcrc1, Cyc1) -> (mt-Cytb, Uqcrb, Uqcrq, Uqcrh, Uqcrc2, Uqcrc1, Cyc1, Uqcr11, Uqcr10, Lyrm7, Uqcrfs1, Bcs1l) (promoted by Uqcr11, Uqcrfs1, Uqcr10)
6. (mt-Cytb, Uqcrb, Uqcrq, Uqcrh, Uqcrc2, Uqcrc1, Cyc1, Uqcr11, Uqcr10, Lyrm7, Uqcrfs1, Bcs1l) -> (Ttc19, mt-Cytb, Uqcrb, Uqcrq, Uqcrh, Uqcrc2, Uqcrc1, Cyc1, Uqcr11, Uqcr10, Lyrm7, Uqcrfs1, Bcs1l) (promoted by Ttc19)
7. (Uqcc2, Uqcc1) is linked to MT-CYB Translational activity
8. 2Fe-2S -> Uqcrfs1

Also drawn, without a connecting line: Bcs1l; Lyrm7

Members (16): Uqcc3, Uqcc2, Uqcrh, Uqcrc2, Lyrm7, Uqcr11, Uqcrb, Uqcrc1, CYTB, Uqcrq, Uqcrfs1, Cyc1, Bcs1l, Uqcc1, Ttc19, Uqcr10

Compounds: heme b, 2Fe-2S

This is the pathway: Mitochondrial complex III assembly
Organism: Mus musculus. WikiPathways WP4921.
This pathway was inferred from Homo sapiens pathway WP4921.gpml (WP4921_r116643) with a 100.0% conversion rate.
Classified as: electron transport chain pathway; oxidative phosphorylation pathway

Complex III or quinol-cytochrome c reductase performs electron transfer coupled to proton pumping. It occurs as a symmetrical, tightly bound dimer (referred to as cIII2). This dimerisation occurs prior to the pre CIII complex formation, annotated as pre-CIII(2). Each monomer is composed of a catalytic core containing MT-CYB, CYC1 and UQCRFS1. An additional seven subunits are required for stability and/or correct assembly of the enzyme, but are not involved in the catalysis, but .

Diagram labels: Complex III; Pre-cIII(2); Dimerisation; Fe-S Transfer Complex
References:
- Signes A et al. (2018) Assembly of mammalian oxidative phosphorylation complexes I-V and supercomplexes. Essays Biochem. PMID 30030361